Central Metabolism in Xanthomonas gardneri ICMP7383
Subsystem of EMBL GEMs Xanthomonas gardneri ICMP7383, a genome-scale metabolic model of Xanthomonas gardneri ICMP7383. It holds 3 reactions and 5 genes.
The model file names no subsystems; reactions are grouped by the subsystem or pathway that their identifiers have in BiGG, VMH, KEGG or MetaCyc, so a group may be only a fragment of its pathway.

1. Glycerol-3-phosphate dehydrogenase (FAD) (G3PD), EC 1.1.99.5
   FAD + Glycerol 3-phosphate → Dihydroxyacetone phosphate + FADH2  (cytosol)
   Genes: glpD [WP_074058472_1]

2. Inositol 2-dehydrogenase (INS2D), EC 1.1.1.18
   Myo-Inositol + NAD+ → H+ + NADH + 2-Inosose  (cytosol)
   Genes: XJ27_RS03945 [WP_074057476_1]

3. 3-oxoacid CoA-transferase (Succinyl-CoA: acetoacetate) (OCOAT1), EC 2.8.3.5
   Acetoacetate + Succinyl-CoA → Acetoacetyl-CoA + Succinate  (cytosol)
   Genes: XJ27_RS12480 [WP_074056635_1] or XJ27_RS12475 [WP_074056636_1] or XJ27_RS21535 [WP_074058163_1] or (XJ27_RS12480 [WP_074056635_1] and XJ27_RS12475 [WP_074056636_1])